Organism: alpha proteobacterium IMCC14465. Proteins placed by automatic annotation (unreviewed entries).

Sub-pathway: IMP from 5-formamido-1-(5-phospho-D-ribosyl)imidazole-4-carboxamide
Step 1 of 1: IMP cyclohydrolase (EC 3.5.4.10); phosphoribosylaminoimidazolecarboxamide formyltransferase (EC 2.1.2.3). Genes: purH (IMCC14465_09850, J9DZQ5)
  IMP + H2O = 5-formamido-1-(5-phospho-D-ribosyl)imidazole-4-carboxamide [RHEA:18445]
  (6R)-10-formyltetrahydrofolate + 5-amino-1-(5-phospho-beta-D-ribosyl)imidazole-4-carboxamide = 5-formamido-1-(5-phospho-D-ribosyl)imidazole-4-carboxamide + (6S)-5,6,7,8-tetrahydrofolate [RHEA:22192]

Sub-pathway: N(1)-(5-phospho-D-ribosyl)glycinamide from 5-phospho-alpha-D-ribose 1-diphosphate
Step 1 of 2: amidophosphoribosyltransferase (EC 2.4.2.14). Genes: purF (IMCC14465_02710, J9DXV1)
  5-phospho-beta-D-ribosylamine + L-glutamate + diphosphate = 5-phospho-alpha-D-ribose 1-diphosphate + L-glutamine + H2O [RHEA:14905]
Step 2 of 2: phosphoribosylamine--glycine ligase (EC 6.3.4.13). Genes: purD (IMCC14465_11510, J9A4Q0)
  5-phospho-beta-D-ribosylamine + glycine + ATP = N(1)-(5-phospho-beta-D-ribosyl)glycinamide + ADP + phosphate + H(+) [RHEA:17453]

Sub-pathway: N(2)-formyl-N(1)-(5-phospho-D-ribosyl)glycinamide from N(1)-(5-phospho-D-ribosyl)glycinamide (10-formyl THF route)
Step 1 of 1: phosphoribosylglycinamide formyltransferase 1 (EC 2.1.2.2). Genes: purN (IMCC14465_02440, J9A629)
  N(1)-(5-phospho-beta-D-ribosyl)glycinamide + (6R)-10-formyltetrahydrofolate = N(2)-formyl-N(1)-(5-phospho-beta-D-ribosyl)glycinamide + (6S)-5,6,7,8-tetrahydrofolate + H(+) [RHEA:15053]

Sub-pathway: 5-amino-1-(5-phospho-D-ribosyl)imidazole from N(2)-formyl-N(1)-(5-phospho-D-ribosyl)glycinamide
Step 1 of 2: phosphoribosylformylglycinamidine synthase (EC 6.3.5.3). Genes: purS (IMCC14465_14270, J9DIA7), purL (IMCC14465_14250, J9E141)
  N(2)-formyl-N(1)-(5-phospho-beta-D-ribosyl)glycinamide + L-glutamine + ATP + H2O = 2-formamido-N(1)-(5-O-phospho-beta-D-ribosyl)acetamidine + L-glutamate + ADP + phosphate + H(+) [RHEA:17129]
Step 1 of 2: phosphoribosylformylglycinamidine synthase (EC 6.3.5.3); glutaminase (EC 3.5.1.2). Genes: purQ (IMCC14465_14260, J9A5J7)
  N(2)-formyl-N(1)-(5-phospho-beta-D-ribosyl)glycinamide + L-glutamine + ATP + H2O = 2-formamido-N(1)-(5-O-phospho-beta-D-ribosyl)acetamidine + L-glutamate + ADP + phosphate + H(+) [RHEA:17129]
  L-glutamine + H2O = L-glutamate + NH4(+) [RHEA:15889]
Step 2 of 2: phosphoribosylformylglycinamidine cyclo-ligase (EC 6.3.3.1). Genes: purM (IMCC14465_02430, J9E1Q4)
  2-formamido-N(1)-(5-O-phospho-beta-D-ribosyl)acetamidine + ATP = 5-amino-1-(5-phospho-beta-D-ribosyl)imidazole + ADP + phosphate + H(+) [RHEA:23032]

Sub-pathway: 5-amino-1-(5-phospho-D-ribosyl)imidazole-4-carboxylate from 5-amino-1-(5-phospho-D-ribosyl)imidazole (N5-CAIR route)
Step 1 of 2: 5-(carboxyamino)imidazole ribonucleotide synthase (EC 6.3.4.18). Genes: purK (IMCC14465_04720, J9DJ12)
  5-amino-1-(5-phospho-beta-D-ribosyl)imidazole + hydrogencarbonate + ATP = 5-carboxyamino-1-(5-phospho-D-ribosyl)imidazole + ADP + phosphate + 2 H(+) [RHEA:19317]
Step 2 of 2: 5-(carboxyamino)imidazole ribonucleotide mutase (EC 5.4.99.18). Genes: purE (IMCC14465_04710, J9DYK8)
  5-carboxyamino-1-(5-phospho-D-ribosyl)imidazole + H(+) = 5-amino-1-(5-phospho-D-ribosyl)imidazole-4-carboxylate [RHEA:13193]

Sub-pathway: 5-amino-1-(5-phospho-D-ribosyl)imidazole-4-carboxamide from 5-amino-1-(5-phospho-D-ribosyl)imidazole-4-carboxylate
Step 1 of 2: phosphoribosylaminoimidazolesuccinocarboxamide synthase (EC 6.3.2.6). Genes: purC (IMCC14465_14280, J9DX99)
  5-amino-1-(5-phospho-D-ribosyl)imidazole-4-carboxylate + L-aspartate + ATP = (2S)-2-[5-amino-1-(5-phospho-beta-D-ribosyl)imidazole-4-carboxamido]succinate + ADP + phosphate + 2 H(+) [RHEA:22628]
Step 2 of 2: adenylosuccinate lyase (EC 4.3.2.2). Genes: IMCC14465_14290 (J9DHQ7)
  (2S)-2-[5-amino-1-(5-phospho-beta-D-ribosyl)imidazole-4-carboxamido]succinate = 5-amino-1-(5-phospho-beta-D-ribosyl)imidazole-4-carboxamide + fumarate [RHEA:23920]
  N(6)-(1,2-dicarboxyethyl)-AMP = fumarate + AMP [RHEA:16853]

Sub-pathway: formate from 10-formyl-5,6,7,8-tetrahydrofolate
Step 1 of 1: formyltetrahydrofolate deformylase (EC 3.5.1.10). Genes: purU (IMCC14465_10710, J9A4I0)
  (6R)-10-formyltetrahydrofolate + H2O = (6S)-5,6,7,8-tetrahydrofolate + formate + H(+) [RHEA:19833]

Pathway: IMP biosynthesis via de novo pathway (purine metabolism) in alpha proteobacterium IMCC14465.
